One subsystem of EMBL GEMs Polaribacter irgensii 23 P, a genome-scale metabolic model of Polaribacter irgensii 23 P: 3 reactions and 2 genes.
The model file names no subsystems; reactions are grouped by the subsystem or pathway that their identifiers have in BiGG, VMH, KEGG or MetaCyc, so a group may be only a fragment of its pathway.

- Acetyl-CoA + 23 H+ + 8 Malonyl-CoA + 16 Nicotinamide adenine dinucleotide phosphate - reduced -> 8 CO2 + 9 Coenzyme A + 7 H2O + 16 Nicotinamide adenine dinucleotide phosphate + Octadecanoate (n-C18:0) in the cytosol. B-ketoacyl synthetase (octadecanoate) (EC 2.3.1.41), encoded by WP_004569248.1 and WP_004569963.1.
- Acetyl-CoA + 22 H+ + 8 Malonyl-CoA + 15 Nicotinamide adenine dinucleotide phosphate - reduced -> 8 CO2 + 9 Coenzyme A + 7 H2O + 15 Nicotinamide adenine dinucleotide phosphate + Octadecenoate (n-C18:1) in the cytosol. B-ketoacyl synthetase (n-C18:1), encoded by WP_004569248.1 and WP_004569963.1.
- Acetyl-CoA + 19 H+ + 7 Malonyl-CoA + 13 Nicotinamide adenine dinucleotide phosphate - reduced -> 7 CO2 + 8 Coenzyme A + 6 H2O + Hexadecenoate (n-C16:1) + 13 Nicotinamide adenine dinucleotide phosphate in the cytosol. B-ketoacyl synthetase (n-C16:1), encoded by WP_004569248.1 and WP_004569963.1.

Subsystem: Fatty acid synthesis